L-proline biosynthesis in Pigmentiphaga litoralis

Class: Amino-acid biosynthesis. Proteins placed by automatic annotation (unreviewed entries).

Sub-pathway: L-glutamate 5-semialdehyde from L-glutamate
Step 1 of 2: glutamate 5-kinase (EC 2.7.2.11). Genes: proB (FHW18_004150, A0A7Y9IXJ6)
  L-glutamate + ATP = L-glutamyl 5-phosphate + ADP [RHEA:14877]
Step 2 of 2: glutamate-5-semialdehyde dehydrogenase (EC 1.2.1.41). Genes: proA (FHW18_002329, A0A7Y9IU94)
  L-glutamate 5-semialdehyde + phosphate + NADP(+) = L-glutamyl 5-phosphate + NADPH + H(+) [RHEA:19541]

Sub-pathway: L-proline from L-glutamate 5-semialdehyde
Step 1 of 1: pyrroline-5-carboxylate reductase (EC 1.5.1.2). Genes: proC (FHW18_005354, A0A7Y9J022)
  L-proline + NADP(+) = (S)-1-pyrroline-5-carboxylate + NADPH + 2 H(+) [RHEA:14109]
  L-proline + NAD(+) = (S)-1-pyrroline-5-carboxylate + NADH + 2 H(+) [RHEA:14105]
